A KEGG organism pathway
Organism: Turicibacter faecis (Prokaryotes > Bacteria > other Bacillota > Turicibacter)
The steps and any description are KEGG's general ones. This genome's genes are matched to them by orthology.
Only part of this genome's gene assignments is listed here.

## Reactions
  L-Aspartate => 4-Phospho-L-aspartate. ATP + L-Aspartate <=> ADP + 4-Phospho-L-aspartate (R00480, EC 2.7.2.4). Catalysed by aspartate kinase: lysC (T23_03330), T23_11780.
  4-Phospho-L-aspartate => L-Aspartate 4-semialdehyde. L-Aspartate 4-semialdehyde + Orthophosphate + NADP+ <=> 4-Phospho-L-aspartate + NADPH + H+ (R02291, EC 1.2.1.11). Catalysed by aspartate-semialdehyde dehydrogenase: asd_1 (T23_03350), asd_2 (T23_11790).
  Glycine <=> L-Serine. 5,10-Methylenetetrahydrofolate + Glycine + H2O <=> Tetrahydrofolate + L-Serine (R00945, EC 2.1.2.1). Catalysed by glycine hydroxymethyltransferase: glyA (T23_00110).
  L-Serine => Pyruvate. L-Serine <=> Pyruvate + Ammonia (R00220, EC 4.3.1.17, 4.3.1.19). Catalysed by L-serine dehydratase: sdaB (T23_18010); threonine dehydratase: T23_00470.
  L-Threonine <=> Glycine. L-Threonine <=> Glycine + Acetaldehyde (R00751, EC 4.1.2.48). Catalysed by threonine aldolase: T23_08310.
  Glycine <=> L-Allothreonine. L-Allothreonine <=> Glycine + Acetaldehyde (R06171, EC 4.1.2.48). Catalysed by threonine aldolase: T23_08310.
  L-Threonine => 2-Oxobutanoate. L-Threonine <=> 2-Oxobutanoate + Ammonia (R00996, EC 4.3.1.19). Catalysed by threonine dehydratase: T23_00470.
  2-Phospho-D-glycerate <=> 3-Phospho-D-glycerate (R01518, EC 5.4.2.12). Catalysed by 2,3-bisphosphoglycerate-independent phosphoglycerate mutase: gpmI (T23_02510).

The pathway described above: Glycine, serine and threonine metabolism - Turicibacter faecis
KEGG pathway tfc00260
Class: Metabolism > Amino acid metabolism
